Aqcoe6G018900 targets
Aquilegia coerulea, PlantRegMap

Method: promoter scan with the factor's binding motif, no further support

Genes with the motif in their promoter (1092):
Aqcoe2G274400, Aqcoe4G262700, Aqcoe1G222900, Aqcoe4G219200, Aqcoe7G174200, Aqcoe4G175600, Aqcoe6G296200, Aqcoe3G021600, Aqcoe5G054500, Aqcoe3G441000, Aqcoe5G478400, Aqcoe1G085000, Aqcoe6G296000, Aqcoe5G376200, Aqcoe4G245300, Aqcoe4G171200, Aqcoe3G328000, Aqcoe7G413200, Aqcoe7G346500, Aqcoe4G070700, Aqcoe6G102500, Aqcoe3G085600, Aqcoe1G196200, Aqcoe5G319400, Aqcoe5G281600,
Aqcoe3G237900, Aqcoe4G270900, Aqcoe3G265800, Aqcoe1G058800, Aqcoe5G180900, Aqcoe3G021500, Aqcoe1G229300, Aqcoe5G363500, Aqcoe1G346900, Aqcoe1G357000, Aqcoe4G038800, Aqcoe3G011100, Aqcoe5G361100, Aqcoe5G173200, Aqcoe7G109500, Aqcoe5G361200, Aqcoe4G301700, Aqcoe4G140700, Aqcoe7G367400, Aqcoe1G440100, Aqcoe5G332200, Aqcoe4G128300, Aqcoe3G296700, Aqcoe3G239800, Aqcoe7G110600,
Aqcoe6G183300, Aqcoe7G286500, Aqcoe5G253000, Aqcoe6G077500, Aqcoe5G465000, Aqcoe1G409800, Aqcoe1G122400, Aqcoe1G108300, Aqcoe2G123200, Aqcoe6G183800, Aqcoe2G180400, Aqcoe4G040100, Aqcoe4G297100, Aqcoe6G040700, Aqcoe2G097100, Aqcoe2G390800, Aqcoe3G442900, Aqcoe1G341800, Aqcoe7G286900, Aqcoe5G126800, Aqcoe7G144900, Aqcoe5G188100, Aqcoe1G401500, Aqcoe2G113600, Aqcoe2G237400,
Aqcoe5G111400, Aqcoe7G010000, Aqcoe3G416300, Aqcoe7G024800, Aqcoe6G194700, Aqcoe2G102100, Aqcoe3G130600, Aqcoe1G313100, Aqcoe7G434500, Aqcoe5G238900, Aqcoe1G486800, Aqcoe6G284300, Aqcoe4G266300, Aqcoe1G156100, Aqcoe7G365900, Aqcoe3G135400, Aqcoe7G109000, Aqcoe2G282900, Aqcoe6G291500, Aqcoe5G230800, Aqcoe1G241100, Aqcoe3G380000, Aqcoe3G344200, Aqcoe6G003900, Aqcoe7G137700,
Aqcoe5G248000, Aqcoe5G353700, Aqcoe1G000400, Aqcoe1G393600, Aqcoe5G117700, Aqcoe1G301600, Aqcoe3G165900, Aqcoe1G141900, Aqcoe6G024300, Aqcoe2G267400, Aqcoe7G067000, Aqcoe4G175700, Aqcoe1G254200, Aqcoe1G156200, Aqcoe7G309500, Aqcoe2G046100, Aqcoe4G013200, Aqcoe1G168500, Aqcoe3G098000, Aqcoe1G077100, Aqcoe5G090500, Aqcoe2G136600, Aqcoe1G198300, Aqcoe1G136400, Aqcoe3G024300,
Aqcoe5G032100, Aqcoe0011s0001, Aqcoe7G143700, Aqcoe7G056100, Aqcoe3G119400, Aqcoe5G416600, Aqcoe0083s0001, Aqcoe4G167000, Aqcoe5G279500, Aqcoe4G055200, Aqcoe6G095600, Aqcoe1G071000, Aqcoe1G497800, Aqcoe3G120000, Aqcoe5G188400, Aqcoe4G280500, Aqcoe7G233800, Aqcoe2G297500, Aqcoe6G111500, Aqcoe6G261600, Aqcoe7G346100, Aqcoe1G149200, Aqcoe1G100600, Aqcoe6G256700, Aqcoe3G299600,
Aqcoe7G034300, Aqcoe6G279100, Aqcoe2G381000, Aqcoe1G070600, Aqcoe2G099500, Aqcoe6G008400, Aqcoe2G290500, Aqcoe4G175300, Aqcoe5G124600, Aqcoe7G072100, Aqcoe3G318200, Aqcoe1G280400, Aqcoe3G231900, Aqcoe3G005500, Aqcoe4G242900, Aqcoe5G210400, Aqcoe1G138400, Aqcoe5G002000, Aqcoe0016s0003, Aqcoe5G149200, Aqcoe5G445000, Aqcoe2G017100, Aqcoe3G150000, Aqcoe5G473400, Aqcoe2G337900,
Aqcoe4G052800, Aqcoe1G500100, Aqcoe1G471300, Aqcoe7G197300, Aqcoe3G076400, Aqcoe5G325300, Aqcoe6G137000, Aqcoe1G394600, Aqcoe7G005700, Aqcoe6G027000, Aqcoe5G304500, Aqcoe3G437000, Aqcoe7G101200, Aqcoe1G013800, Aqcoe5G003700, Aqcoe4G265600, Aqcoe7G046600, Aqcoe3G280900, Aqcoe3G295000, Aqcoe7G215500, Aqcoe1G194200, Aqcoe2G240400, Aqcoe2G012600, Aqcoe1G320500, Aqcoe6G249400,
Aqcoe5G079700, Aqcoe5G001900, Aqcoe1G234200, Aqcoe1G109100, Aqcoe7G052400, Aqcoe5G092400, Aqcoe6G060800, Aqcoe7G190900, Aqcoe6G028000, Aqcoe7G205900, Aqcoe5G298700, Aqcoe2G060900, Aqcoe1G183000, Aqcoe5G401500, Aqcoe6G055000, Aqcoe7G409300, Aqcoe1G331400, Aqcoe5G472800, Aqcoe6G289800, Aqcoe5G253900, Aqcoe7G005800, Aqcoe6G306500, Aqcoe5G247900, Aqcoe3G108600, Aqcoe6G061600,
Aqcoe5G358400, Aqcoe2G167500, Aqcoe0017s0005, Aqcoe4G031700, Aqcoe7G135400, Aqcoe3G399800, Aqcoe7G222200, Aqcoe5G410700, Aqcoe7G243600, Aqcoe4G046000, Aqcoe1G492200, Aqcoe6G299300, Aqcoe7G162100, Aqcoe2G009100, Aqcoe6G161000, Aqcoe3G419700, Aqcoe2G320900, Aqcoe3G165300, Aqcoe7G436900, Aqcoe2G224500, Aqcoe5G427200, Aqcoe7G370300, Aqcoe3G423400, Aqcoe1G078100, Aqcoe6G008200,
Aqcoe6G247200, Aqcoe4G242800, Aqcoe5G117800, Aqcoe5G233000, Aqcoe5G087900, Aqcoe2G400000, Aqcoe2G360700, Aqcoe3G391600, Aqcoe4G009900, Aqcoe6G214200, Aqcoe5G269800, Aqcoe3G101600, Aqcoe7G442100, Aqcoe4G258000, Aqcoe2G195800, Aqcoe7G349200, Aqcoe7G289700, Aqcoe7G435600, Aqcoe3G215600, Aqcoe5G192300, Aqcoe2G002300, Aqcoe1G429200, Aqcoe6G008300, Aqcoe7G255500, Aqcoe1G156000,
Aqcoe6G213300, Aqcoe5G403700, Aqcoe2G370600, Aqcoe3G297100, Aqcoe7G016000, Aqcoe4G240900, Aqcoe3G365000, Aqcoe3G211400, Aqcoe1G287700, Aqcoe5G075800, Aqcoe7G000300, Aqcoe7G018800, Aqcoe3G079800, Aqcoe6G246000, Aqcoe6G122400, Aqcoe6G288600, Aqcoe4G068400, Aqcoe2G042300, Aqcoe5G354100, Aqcoe5G000400, Aqcoe3G027300, Aqcoe6G005600, Aqcoe3G197600, Aqcoe3G009600, Aqcoe2G236700,
Aqcoe5G190400, Aqcoe1062s0001, Aqcoe2G138100, Aqcoe7G254100, Aqcoe7G369200, Aqcoe5G396400, Aqcoe3G188900, Aqcoe7G406600, Aqcoe1G011900, Aqcoe2G369500, Aqcoe7G419000, Aqcoe6G264900, Aqcoe7G437500, Aqcoe5G105900, Aqcoe2G392700, Aqcoe7G313200, Aqcoe5G329700, Aqcoe5G014000, Aqcoe7G282300, Aqcoe7G122400, Aqcoe5G388100, Aqcoe5G055700, Aqcoe3G007100, Aqcoe1G205400, Aqcoe5G252800,
Aqcoe5G220200, Aqcoe4G230200, Aqcoe7G406500, Aqcoe2G156500, Aqcoe6G227100, Aqcoe6G194400, Aqcoe6G326100, Aqcoe3G429100, Aqcoe5G130600, Aqcoe2G023200, Aqcoe2G343000, Aqcoe6G250700, Aqcoe4G167100, Aqcoe3G149300, Aqcoe5G477300, Aqcoe6G301400, Aqcoe5G184900, Aqcoe5G395700, Aqcoe6G183400, Aqcoe4G184100, Aqcoe2G431500, Aqcoe3G007000, Aqcoe3G442700, Aqcoe4G021300, Aqcoe3G144800,
Aqcoe2G297400, Aqcoe3G309000, Aqcoe4G032500, Aqcoe4G263900, Aqcoe1G026200, Aqcoe6G318700, Aqcoe7G238900, Aqcoe3G378300, Aqcoe7G047900, Aqcoe5G350400, Aqcoe4G265800, Aqcoe5G042100, Aqcoe7G430500, Aqcoe1G498200, Aqcoe3G068000, Aqcoe6G240900, Aqcoe6G285200, Aqcoe7G230000, Aqcoe1G055300, Aqcoe7G421400, Aqcoe4G150700, Aqcoe2G058700, Aqcoe7G120200, Aqcoe4G154300, Aqcoe3G051200,
Aqcoe6G324800, Aqcoe3G222800, Aqcoe5G121700, Aqcoe5G186500, Aqcoe6G015500, Aqcoe2G091700, Aqcoe2G080400, Aqcoe3G002500, Aqcoe6G279300, Aqcoe4G130800, Aqcoe3G223500, Aqcoe7G029300, Aqcoe2G129600, Aqcoe1G460700, Aqcoe6G213200, Aqcoe1G499500, Aqcoe4G107400, Aqcoe2G381800, Aqcoe6G235200, Aqcoe5G178700, Aqcoe7G297800, Aqcoe5G202400, Aqcoe5G411300, Aqcoe1G381400, Aqcoe3G273600,
Aqcoe4G309100, Aqcoe7G090300, Aqcoe2G416100, Aqcoe7G182200, Aqcoe7G273600, Aqcoe3G258800, Aqcoe3G406600, Aqcoe7G249000, Aqcoe1G497900, Aqcoe3G418700, Aqcoe4G245200, Aqcoe4G238900, Aqcoe7G154000, Aqcoe2G120000, Aqcoe3G412000, Aqcoe4G091300, Aqcoe1G494900, Aqcoe1G166700, Aqcoe6G328600, Aqcoe4G116300, Aqcoe3G061300, Aqcoe1G236500, Aqcoe5G040100, Aqcoe2G095200, Aqcoe2G256100,
Aqcoe4G072600, Aqcoe6G008100, Aqcoe6G200700, Aqcoe3G293000, Aqcoe7G073000, Aqcoe6G081200, Aqcoe5G226000, Aqcoe5G470000, Aqcoe2G144500, Aqcoe3G422500, Aqcoe1G080800, Aqcoe2G343600, Aqcoe6G040400, Aqcoe7G254600, Aqcoe4G231000, Aqcoe6G095500, Aqcoe3G437500, Aqcoe4G133600, Aqcoe6G099100, Aqcoe5G106500, Aqcoe4G091900, Aqcoe5G340300, Aqcoe7G424200, Aqcoe1G072600, Aqcoe5G467900,
Aqcoe4G078600, Aqcoe1G451000, Aqcoe3G368200, Aqcoe7G122500, Aqcoe4G046200, Aqcoe7G001600, Aqcoe1G473600, Aqcoe2G000700, Aqcoe5G049400, Aqcoe5G024400, Aqcoe5G214100, Aqcoe5G044800, Aqcoe7G159900, Aqcoe3G397900, Aqcoe6G173600, Aqcoe1G269800, Aqcoe3G314200, Aqcoe7G006100, Aqcoe6G005700, Aqcoe2G325300, Aqcoe4G208600, Aqcoe7G273300, Aqcoe3G424500, Aqcoe4G019100, Aqcoe4G167200,
Aqcoe5G009600, Aqcoe3G321600, Aqcoe2G182100, Aqcoe3G222500, Aqcoe7G437400, Aqcoe1G407300, Aqcoe5G404200, Aqcoe5G354300, Aqcoe6G305800, Aqcoe3G179300, Aqcoe4G231700, Aqcoe7G118200, Aqcoe3G100900, Aqcoe6G086600, Aqcoe5G475700, Aqcoe7G316200, Aqcoe6G300100, Aqcoe1G110800, Aqcoe1G484700, Aqcoe5G436600, Aqcoe7G120800, Aqcoe6G259700, Aqcoe3G219200, Aqcoe5G207400, Aqcoe7G088600,
Aqcoe3G075100, Aqcoe3G358400, Aqcoe1G344600, Aqcoe6G194100, Aqcoe5G164900, Aqcoe7G135600, Aqcoe1G423700, Aqcoe7G018000, Aqcoe6G016600, Aqcoe5G262200, Aqcoe3G012900, Aqcoe7G212200, Aqcoe6G095700, Aqcoe5G114600, Aqcoe3G322200, Aqcoe5G121800, Aqcoe5G009200, Aqcoe5G464400, Aqcoe1G282700, Aqcoe7G186200, Aqcoe6G052100, Aqcoe7G131200, Aqcoe2G003100, Aqcoe5G182400, Aqcoe1G130100,
Aqcoe2G274300, Aqcoe1G028900, Aqcoe3G040800, Aqcoe7G031600, Aqcoe1G029000, Aqcoe6G117000, Aqcoe4G217000, Aqcoe5G005100, Aqcoe3G021300, Aqcoe2G102000, Aqcoe1G323500, Aqcoe7G056000, Aqcoe1G107300, Aqcoe3G098900, Aqcoe3G107500, Aqcoe7G084600, Aqcoe7G443400, Aqcoe5G113500, Aqcoe3G136000, Aqcoe4G001100, Aqcoe1G353300, Aqcoe5G145500, Aqcoe5G444700, Aqcoe1G363600, Aqcoe4G248600,
Aqcoe6G056000, Aqcoe1G428400, Aqcoe1G416000, Aqcoe2G324000, Aqcoe2G268900, Aqcoe3G095200, Aqcoe6G078300, Aqcoe7G151800, Aqcoe4G152000, Aqcoe6G203500, Aqcoe5G461700, Aqcoe6G251000, Aqcoe5G270900, Aqcoe1G124200, Aqcoe5G009800, Aqcoe2G303500, Aqcoe2G163500, Aqcoe7G435500, Aqcoe6G326200, Aqcoe7G231600, Aqcoe1G081200, Aqcoe6G124500, Aqcoe3G194500, Aqcoe1G115800, Aqcoe1G503600,
Aqcoe4G152200, Aqcoe6G013900, Aqcoe7G184000, Aqcoe5G120000, Aqcoe2G026300, Aqcoe7G401100, Aqcoe4G183900, Aqcoe3G299500, Aqcoe3G155800, Aqcoe3G165700, Aqcoe6G086500, Aqcoe2G235700, Aqcoe1G351500, Aqcoe7G010500, Aqcoe2G184700, Aqcoe6G030800, Aqcoe4G040200, Aqcoe4G263500, Aqcoe1G280300, Aqcoe7G081100, Aqcoe6G313500, Aqcoe3G400700, Aqcoe7G343800, Aqcoe5G125600, Aqcoe1G371800,
Aqcoe7G018100, Aqcoe7G007100, Aqcoe5G088000, Aqcoe3G203700, Aqcoe6G192400, Aqcoe5G369800, Aqcoe7G031500, Aqcoe2G368100, Aqcoe1G330100, Aqcoe7G418900, Aqcoe1G000800, Aqcoe3G434500, Aqcoe4G030000, Aqcoe3G283400, Aqcoe2G411000, Aqcoe5G224700, Aqcoe7G247300, Aqcoe6G325700, Aqcoe7G252000, Aqcoe1G070900, Aqcoe2G305300, Aqcoe7G107000, Aqcoe2G320400, Aqcoe1G299600, Aqcoe1G011000,
Aqcoe5G201500, Aqcoe3G201300, Aqcoe4G105300, Aqcoe5G195500, Aqcoe2G401400, Aqcoe2G184100, Aqcoe3G079900, Aqcoe3G108700, Aqcoe5G068400, Aqcoe5G163600, Aqcoe2G434400, Aqcoe7G442200, Aqcoe7G325200, Aqcoe3G053200, Aqcoe5G406800, Aqcoe7G215100, Aqcoe7G416500, Aqcoe3G215500, Aqcoe7G108900, Aqcoe7G332100, Aqcoe6G208000, Aqcoe1G328300, Aqcoe7G154100, Aqcoe2G438100, Aqcoe5G237500,
Aqcoe1G005900, Aqcoe3G306700, Aqcoe5G054400, Aqcoe3G194700, Aqcoe6G199800, Aqcoe7G232700, Aqcoe7G151500, Aqcoe2G437600, Aqcoe7G309600, Aqcoe4G150400, Aqcoe7G368600, Aqcoe4G183500, Aqcoe3G356200, Aqcoe2G393400, Aqcoe5G223000, Aqcoe6G224200, Aqcoe4G022200, Aqcoe6G112000, Aqcoe7G050600, Aqcoe7G296300, Aqcoe7G014600, Aqcoe3G292500, Aqcoe7G416400, Aqcoe1G417700, Aqcoe3G255600,
Aqcoe2G131900, Aqcoe4G230300, Aqcoe3G159900, Aqcoe1G257700, Aqcoe6G214000, Aqcoe7G438100, Aqcoe5G194600, Aqcoe1G058200, Aqcoe3G098300, Aqcoe7G111200, Aqcoe7G041500, Aqcoe7G062300, Aqcoe3G270300, Aqcoe7G139700, Aqcoe7G296400, Aqcoe3G277000, Aqcoe4G235200, Aqcoe1G222200, Aqcoe1G161200, Aqcoe7G152900, Aqcoe6G187700, Aqcoe7G414300, Aqcoe2G308700, Aqcoe6G269900, Aqcoe1G205200,
Aqcoe6G165000, Aqcoe2G076300, Aqcoe7G130200, Aqcoe5G039400, Aqcoe2G317800, Aqcoe2G010200, Aqcoe2G361100, Aqcoe6G263100, Aqcoe5G103600, Aqcoe2G351200, Aqcoe6G129000, Aqcoe2G236500, Aqcoe6G303600, Aqcoe4G242700, Aqcoe6G050200, Aqcoe1G155300, Aqcoe2G109600, Aqcoe5G021700, Aqcoe3G181600, Aqcoe1G177200, Aqcoe1G400500, Aqcoe1G291500, Aqcoe4G021900, Aqcoe7G239500, Aqcoe2G436700,
Aqcoe3G322000, Aqcoe5G296800, Aqcoe7G001500, Aqcoe6G094200, Aqcoe6G245300, Aqcoe7G093900, Aqcoe1G167100, Aqcoe5G380900, Aqcoe4G156200, Aqcoe2G343100, Aqcoe5G234500, Aqcoe7G254200, Aqcoe3G327500, Aqcoe7G212800, Aqcoe5G397300, Aqcoe1G489700, Aqcoe1G142600, Aqcoe6G328700, Aqcoe7G303200, Aqcoe6G273300, Aqcoe1G161300, Aqcoe5G083900, Aqcoe1G149700, Aqcoe6G212300, Aqcoe2G175600,
Aqcoe2G282000, Aqcoe6G323900, Aqcoe7G036300, Aqcoe4G310600, Aqcoe6G307100, Aqcoe3G243200, Aqcoe7G247100, Aqcoe1G491800, Aqcoe1G411900, Aqcoe5G431600, Aqcoe2G385100, Aqcoe6G227600, Aqcoe7G121900, Aqcoe3G366800, Aqcoe1G191800, Aqcoe7G121100, Aqcoe4G152300, Aqcoe1G245400, Aqcoe7G019100, Aqcoe2G034400, Aqcoe1G174200, Aqcoe1G251900, Aqcoe3G118500, Aqcoe1G437600, Aqcoe4G239100,
Aqcoe6G178100, Aqcoe2G234000, Aqcoe5G352800, Aqcoe2G421600, Aqcoe1G410600, Aqcoe7G157900, Aqcoe6G135800, Aqcoe1G442400, Aqcoe6G020400, Aqcoe2G250100, Aqcoe6G194300, Aqcoe6G301700, Aqcoe5G005000, Aqcoe6G272000, Aqcoe6G053200, Aqcoe0088s0003, Aqcoe6G301800, Aqcoe3G008400, Aqcoe2G407500, Aqcoe7G180000, Aqcoe7G179900, Aqcoe3G183400, Aqcoe1G002900, Aqcoe5G471700, Aqcoe7G340200,
Aqcoe7G221900, Aqcoe3G433000, Aqcoe7G239800, Aqcoe2G053900, Aqcoe5G171000, Aqcoe1G437300, Aqcoe1G003100, Aqcoe6G306400, Aqcoe1G273600, Aqcoe4G070400, Aqcoe1G172100, Aqcoe7G054200, Aqcoe5G469000, Aqcoe7G079100, Aqcoe5G122900, Aqcoe5G000800, Aqcoe7G074800, Aqcoe3G180800, Aqcoe2G184900, Aqcoe3G163400, Aqcoe5G073000, Aqcoe5G292800, Aqcoe5G105000, Aqcoe1G307100, Aqcoe6G209500,
Aqcoe5G111800, Aqcoe6G108100, Aqcoe1G496700, Aqcoe7G182400, Aqcoe6G168600, Aqcoe4G190400, Aqcoe7G365800, Aqcoe3G382400, Aqcoe7G059600, Aqcoe4G217600, Aqcoe3G273200, Aqcoe2G211800, Aqcoe2G123000, Aqcoe6G108500, Aqcoe5G233900, Aqcoe4G237800, Aqcoe7G195900, Aqcoe1G184500, Aqcoe1G223100, Aqcoe2G303600, Aqcoe6G155800, Aqcoe6G025200, Aqcoe7G157200, Aqcoe7G386700, Aqcoe7G136200,
Aqcoe1G413300, Aqcoe5G462000, Aqcoe6G026500, Aqcoe7G391400, Aqcoe6G019400, Aqcoe4G092000, Aqcoe5G235100, Aqcoe5G146500, Aqcoe1G351300, Aqcoe5G218800, Aqcoe1G158600, Aqcoe7G234900, Aqcoe4G001700, Aqcoe7G107100, Aqcoe5G230900, Aqcoe3G420600, Aqcoe4G257900, Aqcoe7G216400, Aqcoe3G195300, Aqcoe7G409400, Aqcoe2G105200, Aqcoe2G338900, Aqcoe4G035500, Aqcoe7G091500, Aqcoe4G183800,
Aqcoe7G442900, Aqcoe1G394500, Aqcoe6G183600, Aqcoe4G038400, Aqcoe7G442700, Aqcoe2G324100, Aqcoe1G070400, Aqcoe3G023000, Aqcoe3G123600, Aqcoe2G422000, Aqcoe2G114200, Aqcoe2G004200, Aqcoe5G000700, Aqcoe2G224400, Aqcoe1G486000, Aqcoe7G028800, Aqcoe2G401300, Aqcoe6G090300, Aqcoe5G004000, Aqcoe1G300500, Aqcoe1G266800, Aqcoe3G353800, Aqcoe4G025300, Aqcoe7G087900, Aqcoe2G355600,
Aqcoe6G068200, Aqcoe4G125600, Aqcoe3G437400, Aqcoe5G048800, Aqcoe1G474000, Aqcoe2G192400, Aqcoe1G204700, Aqcoe1G160000, Aqcoe1G138300, Aqcoe3G158900, Aqcoe2G005700, Aqcoe1G095800, Aqcoe5G080900, Aqcoe5G116200, Aqcoe2G185000, Aqcoe2G414300, Aqcoe3G251500, Aqcoe3G245500, Aqcoe6G073300, Aqcoe3G312700, Aqcoe5G369900, Aqcoe5G103500, Aqcoe3G342100, Aqcoe4G242100, Aqcoe7G056500,
Aqcoe5G122200, Aqcoe7G273100, Aqcoe4G242200, Aqcoe3G418600, Aqcoe1G342200, Aqcoe6G018000, Aqcoe3G173500, Aqcoe5G197100, Aqcoe7G231500, Aqcoe7G182500, Aqcoe4G069600, Aqcoe1G002000, Aqcoe1G446300, Aqcoe7G043000, Aqcoe3G420700, Aqcoe2G388300, Aqcoe1G474300, Aqcoe4G183100, Aqcoe3G008800, Aqcoe2G268600, Aqcoe2G064300, Aqcoe2G364900, Aqcoe7G223400, Aqcoe2G337800, Aqcoe2G411200,
Aqcoe5G317400, Aqcoe0079s0002, Aqcoe1G064600, Aqcoe5G103800, Aqcoe5G036600, Aqcoe5G233600, Aqcoe2G431600, Aqcoe4G229100, Aqcoe4G152900, Aqcoe1G416100, Aqcoe3G105400, Aqcoe7G117100, Aqcoe5G006000, Aqcoe7G054300, Aqcoe5G241200, Aqcoe6G307300, Aqcoe5G075700, Aqcoe2G187300, Aqcoe6G168500, Aqcoe7G245200, Aqcoe4G202100, Aqcoe5G003600, Aqcoe1G084900, Aqcoe5G463400, Aqcoe2G434200,
Aqcoe3G294100, Aqcoe5G289800, Aqcoe2G415600, Aqcoe4G263300, Aqcoe5G184800, Aqcoe5G396600, Aqcoe1G073600, Aqcoe7G367600, Aqcoe6G260300, Aqcoe2G306700, Aqcoe4G020000, Aqcoe6G061800, Aqcoe3G442400, Aqcoe1G296100, Aqcoe4G303200, Aqcoe1G288000, Aqcoe6G173300, Aqcoe6G107000, Aqcoe5G266000, Aqcoe1G345900, Aqcoe6G115200, Aqcoe7G369500, Aqcoe1G176100, Aqcoe6G133200, Aqcoe1G113900,
Aqcoe3G231300, Aqcoe1G393200, Aqcoe1G276100, Aqcoe6G324100, Aqcoe4G238500, Aqcoe6G280700, Aqcoe6G257800, Aqcoe1G215700, Aqcoe7G106600, Aqcoe4G206200, Aqcoe3G060600, Aqcoe1G067000, Aqcoe4G007700, Aqcoe3G084200, Aqcoe5G294000, Aqcoe5G146700, Aqcoe4G240800, Aqcoe3G209900, Aqcoe7G313700, Aqcoe4G097300, Aqcoe6G017500, Aqcoe1G030700, Aqcoe6G080000, Aqcoe1G499100, Aqcoe5G265900,
Aqcoe7G063200, Aqcoe0680s0001, Aqcoe4G128700, Aqcoe2G306500, Aqcoe5G083000, Aqcoe1G001400, Aqcoe7G263200, Aqcoe1G383900, Aqcoe0041s0004, Aqcoe1G226300, Aqcoe7G143600, Aqcoe7G394500, Aqcoe4G217900, Aqcoe5G003800, Aqcoe7G196900, Aqcoe3G330000, Aqcoe1G207400, Aqcoe4G284100, Aqcoe2G084900, Aqcoe4G219000, Aqcoe2G016200, Aqcoe2G245300, Aqcoe5G084700, Aqcoe3G020100, Aqcoe4G270000,
Aqcoe2G048000, Aqcoe3G377900, Aqcoe6G280200, Aqcoe5G076700, Aqcoe3G365400, Aqcoe1G292400, Aqcoe2G256700, Aqcoe2G173300, Aqcoe6G019500, Aqcoe1G379700, Aqcoe6G047800, Aqcoe1G194500, Aqcoe5G472900, Aqcoe3G206100, Aqcoe2G293500, Aqcoe4G194400, Aqcoe7G187600, Aqcoe7G359900, Aqcoe6G301100, Aqcoe4G043700, Aqcoe1G058300, Aqcoe3G416000, Aqcoe7G151400, Aqcoe6G316900, Aqcoe5G226300,
Aqcoe3G257600, Aqcoe5G123300, Aqcoe1G028100, Aqcoe3G272000, Aqcoe1G467000, Aqcoe2G033200, Aqcoe5G218700, Aqcoe3G322100, Aqcoe5G039500, Aqcoe2G221600, Aqcoe3G076000, Aqcoe1G203600, Aqcoe1G265500, Aqcoe2G292300, Aqcoe1G363500, Aqcoe6G006400, Aqcoe3G014200
